1,6-anhydro-N-acetylmuramate degradation in Rhodohalobacter mucosus

Class: Amino-sugar metabolism. Proteins placed by automatic annotation (unreviewed entries).

Member: anhydro-N-acetylmuramic acid kinase (EC 2.7.1.170). Genes: anmK (DDZ15_00130, A0A316TUG7)
  1,6-anhydro-N-acetyl-beta-muramate + ATP + H2O = N-acetyl-D-muramate 6-phosphate + ADP + H(+) [RHEA:24952]
